A KEGG organism pathway
Organism: Nocardia arthritidis (Prokaryotes > Bacteria > Actinomycetota > Nocardia)
Genes are placed on KEGG's reference pathway by orthology. The organism may not use every step.
Only part of this genome's gene assignments is listed here.

Reaction sequence 1:
1) Decaprenol phosphate + UDP-N-acetyl-D-glucosamine => GlcNAc-pyrophosphoryldecaprenol. UDP-N-acetyl-D-glucosamine + Decaprenol phosphate <=> UMP + GlcNAc-pyrophosphoryldecaprenol (R12075, EC 2.7.8.35). Catalysed by UDP-GlcNAc:undecaprenyl-phosphate/decaprenyl-phosphate GlcNAc-1-phosphate transferase: F5544_07515.
2) GlcNAc-pyrophosphoryldecaprenol + dTDP-L-rhamnose => Rhamnosyl-N-acetyl-glucosaminyl-decaprenyl diphosphate. dTDP-L-rhamnose + GlcNAc-pyrophosphoryldecaprenol <=> dTDP + Rhamnosyl-N-acetyl-glucosaminyl-decaprenyl diphosphate (R12077, EC 2.4.1.289). Catalysed by N-acetylglucosaminyl-diphospho-decaprenol L-rhamnosyltransferase: F5544_24180, F5544_37185.
3) Rhamnosyl-N-acetyl-glucosaminyl-decaprenyl diphosphate + UDP-alpha-D-galactofuranose => Glycolipid 3. UDP-alpha-D-galactofuranose + Rhamnosyl-N-acetyl-glucosaminyl-decaprenyl diphosphate <=> UDP + Glycolipid 3 (R12078, EC 2.4.1.287). Catalysed by rhamnopyranosyl-N-acetylglucosaminyl-diphospho-decaprenol beta-1,3/1,4-galactofuranosyltransferase: F5544_01045.
4) Glycolipid 3 => Glycolipid 4. UDP-alpha-D-galactofuranose + Glycolipid 3 <=> UDP + Glycolipid 4 (R12079, EC 2.4.1.287). Catalysed by rhamnopyranosyl-N-acetylglucosaminyl-diphospho-decaprenol beta-1,3/1,4-galactofuranosyltransferase: F5544_01045.
5) Glycolipid 4 => Glycolipid 5. UDP-alpha-D-galactofuranose + Glycolipid 4 <=> UDP + Glycolipid 5 (R12080, EC 2.4.1.288). Catalysed by galactofuranosylgalactofuranosylrhamnosyl-N-acetylglucosaminyl-diphospho-decaprenol beta-1,5/1,6-galactofuranosyltransferase: F5544_00790, F5544_01015.

Further reactions:
- AGP + Trehalose monomycolate => mAGP. Trehalose monomycolate + AGP <=> alpha,alpha-Trehalose + mAGP (R13278, EC 2.3.1.-). Catalysed by diacylglycerol O-acyltransferase / trehalose O-mycolyltransferase / mycolyltransferase Ag85: F5544_00560, F5544_00810, F5544_00815, F5544_00820, F5544_00825, F5544_01125, F5544_04225, F5544_04745, F5544_04810, F5544_19895, F5544_21155, F5544_30120, F5544_31075, F5544_36655, F5544_39405.

Other genes on the map:
- F5544_00905: hypothetical protein [K13686; EC 2.4.2.46]
- F5544_00805: hypothetical protein [K13687; EC 2.4.2.-]
- F5544_32470: hypothetical protein [K13687; EC 2.4.2.-]
- F5544_29295: DUF2029 domain-containing protein [K16647; EC 2.4.2.47]

Name of this pathway: Arabinogalactan biosynthesis - Mycobacterium - Nocardia arthritidis
KEGG pathway nah00572
Class: Metabolism > Glycan biosynthesis and metabolism

Modules complete in this genome:
- Galactofuranan biosynthesis, decaprenyl phosphate + UDP-GlcNAc (+ dTDP-Rha/UDP-Galf) => GL-5 (M00888)
